Nitrotoluene degradation - Ensifer canadensis
KEGG pathway ecaa00633
Organism: Ensifer canadensis (Prokaryotes > Bacteria > Alphaproteobacteria > Ensifer)
Projected from a reference pathway through KEGG orthologs, so not all of it need apply to this organism.
Class: Metabolism > Xenobiotics biodegradation and metabolism

Reactions
Trinitrotoluene => 4-Hydroxylamino-2,6-dinitrotoluene. Trinitrotoluene + 2 NADPH + 2 H+ <=> 4-Hydroxylamino-2,6-dinitrotoluene + 2 NADP+ + H2O (R08014, EC 1.-.-.-). Catalysed by N-ethylmaleimide reductase: J3R84_07420.
Trinitrotoluene => 4-Hydroxylamino-2,6-dinitrotoluene. Trinitrotoluene + 2 NADH + 2 H+ <=> 4-Hydroxylamino-2,6-dinitrotoluene + 2 NAD+ + H2O (R08017, EC 1.-.-.-). Catalysed by N-ethylmaleimide reductase: J3R84_07420.
Trinitrotoluene => 2-Hydroxylamino-4,6-dinitrotoluene. Trinitrotoluene + 2 NADH + 2 H+ <=> 2-Hydroxylamino-4,6-dinitrotoluene + 2 NAD+ + H2O (R08042, EC 1.-.-.-). Catalysed by N-ethylmaleimide reductase: J3R84_07420.
